EMBL GEMs Nocardiopsis dassonvillei subsp dassonvillei DSM 43111: Lipids
Organism: Nocardiopsis dassonvillei subsp dassonvillei DSM 43111
5 reactions and 4 genes.
The model file names no subsystems; reactions are grouped by the subsystem or pathway that their identifiers have in BiGG, VMH, KEGG or MetaCyc, so a group may be only a fragment of its pathway.

1. Acetyl CoA C acyltransferase  decanoyl CoA, EC 2.3.1.16
   Acetyl-CoA + Decanoyl CoA <=> 3-Oxododecanoyl-CoA + Coenzyme A  (cytosol)
   Genes: ACSUPP_RS07520

2. Acetyl CoA C acyltransferase  dodecanoyl CoA
   Acetyl-CoA + Dodecanoyl CoA n C120CoA <=> 3-Oxotetradecanoyl-CoA + Coenzyme A  (cytosol)
   Genes: ACSUPP_RS07520

3. Acyl CoA dehydrogenase  2 methylbutnoyl CoA, EC 1.3.99.2
   O2 + 2 2-Methylbutanoyl-CoA => 2 H2O + 2 Trans-2-Methylbut-2-enoyl-CoA  (cytosol)
   Genes: ACSUPP_RS01810 or ACSUPP_RS19645

4. Acyl CoA dehydrogenase  decanoyl CoA, EC 1.1.1, 1.3.99.3
   Nicotinamide adenine dinucleotide + Decanoyl CoA <=> Trans-Dec-2-enoyl-CoA + H+ + Nicotinamide adenine dinucleotide - reduced  (cytosol)
   Genes: ACSUPP_RS22000 or ACSUPP_RS19645

5. Acyl CoA dehydrogenase  dodecanoyl CoA
   Nicotinamide adenine dinucleotide + Dodecanoyl CoA n C120CoA <=> H+ + Nicotinamide adenine dinucleotide - reduced + Trans Dodec 2 enoyl CoA  (cytosol)
   Genes: ACSUPP_RS22000 or ACSUPP_RS19645